Organism: Jatropha curcas

Inferred computationally, by protein orthology, from the curated rice pathway; names of forms and residue numbers follow that pathway's proteins.

Steps in order:

Step 1: geranylgeranyl-chlorophyll a+NADPH->dihydrogeranylgeranyl-chlorophyll a+NADP+
Reaction: geranylgeranyl-chlorophyll a + NADPH -> dihydrogeranylgeranyl-chlorophyll a + NADP+
Takes place in: plastid stroma
Enzyme or catalyst: JcCB0259591.20
Next: step 2

Step 2: dihydrogeranylgeranyl-chlorophyll a+NADPH->tetrahydrogeranylgeranyl-chlorophyll a+NADP+
Reaction: dihydrogeranylgeranyl-chlorophyll a + NADPH -> tetrahydrogeranylgeranyl-chlorophyll a + NADP+
Takes place in: plastid stroma
Enzyme or catalyst: JcCB0259591.20
Next: step 3

Step 3: tetrahydrogeranylgeranyl-chlorophyll a+NADPH->chlorophyll a+NADP+
Reaction: tetrahydrogeranylgeranyl-chlorophyll a + NADPH -> chlorophyll a + NADP+
Takes place in: plastid stroma
Enzyme or catalyst: JcCB0259591.20

Participating genes (1): JcCB0259591.20

These steps make up the pathway: Chlorophyll a biosynthesis II
Plant Reactome R-JCU-1119605; GO: chlorophyll biosynthetic process (GO:0015995)

Part of: Cofactor biosyntheses